Organism: Cucumis sativus L.
Source: MapMan bin assignment (PLAZA 5.0)

Genes assigned to this bin (12):
CsaV3_6G032140, CsaV3_5G004830, CsaV3_3G008870, CsaV3_2G009160, CsaV3_7G034650, CsaV3_2G001360, CsaV3_6G044950, CsaV3_3G017250, CsaV3_6G000580, CsaV3_3G047230, CsaV3_7G000670, CsaV3_2G031290

MapMan bin: Protein modification > phosphorylation > TKL protein kinase superfamily > RLCK-IX receptor-like protein kinase families > receptor-like protein kinase (RLCK-IXb)
Identifier: 18.4.1.39.2
Parent bin: Protein modification > phosphorylation > TKL protein kinase superfamily > RLCK-IX receptor-like protein kinase families
